# Nutrient uptake > phosphorus assimilation > phosphate uptake > phosphate transporter (PHT1)

Organism: Eucalyptus grandis
Source: MapMan bin assignment (PLAZA 5.0)

Genes assigned to this bin (21):
- Eucgr.F01808
- Eucgr.F01810
- Eucgr.K00323
- LOC104414508 (low affinity inorganic phosphate transporter 1)
- LOC104414509 (low affinity inorganic phosphate transporter 1)
- LOC104414511 (probable inorganic phosphate transporter 1-3)
- LOC104414512 (inorganic phosphate transporter 1-4)
- LOC104414513 (probable inorganic phosphate transporter 1-3)
- LOC104415248 (low affinity inorganic phosphate transporter 4)
- LOC104423327 (low affinity inorganic phosphate transporter 8)
- LOC104426577 (inorganic phosphate transporter 1-4)
- LOC104428000 (inorganic phosphate transporter 1-4)
- LOC104448953 (probable inorganic phosphate transporter 1-8)
- LOC104448954 (probable inorganic phosphate transporter 1-8)
- LOC104450336 (probable inorganic phosphate transporter 1-9)
- LOC104455373 (inorganic phosphate transporter 1-4)
- LOC104456102 (low affinity inorganic phosphate transporter 1)
- LOC104456103 (low affinity inorganic phosphate transporter 1)
- LOC104456104 (low affinity inorganic phosphate transporter 1)
- LOC104456105 (low affinity inorganic phosphate transporter 1)
- LOC104456106 (inorganic phosphate transporter 1-4)

Identifier: 25.3.2.1
Parent bin: Nutrient uptake > phosphorus assimilation > phosphate uptake
